Maxillary Diseases
Mus musculus, Rat Genome Database disease ontology annotations

Diseases involving the MAXILLA.

Identifier: DOID:9002484
Synonyms: Maxillary Disease
Parent terms: is a Jaw Diseases
Child terms with annotated genes: Maxillary Neoplasms (1)
Evidence codes: ISO sequence orthology

Genes annotated directly (1):
- Mmp2 (matrix metallopeptidase 2): ISO from CTD PMID:19070762

Further genes annotated to more specific terms (1):
Smo
